# Sulfur relay system - Thiorhodovibrio litoralis
KEGG pathway tlr04122
Organism: Thiorhodovibrio litoralis (Prokaryotes > Bacteria > other Gammaproteobacteria > Thiorhodovibrio)
Genes are placed on KEGG's reference pathway by orthology. The organism may not use every step.
Class: Genetic Information Processing > Folding, sorting and degradation

## Interactions and regulation (reference wiring, genes placed by orthology)
Key: -> activation, -| inhibition, => induced expression, =| repressed expression, --- binding, -+- dissociation, ..> indirect effect, -/- lost interaction, ... state change.
moaD --- moeB
moaD -> moaE
tusB -> dsrF
tusA -> dsrC
dsrC -> dsrF; tusE_1 group (tusE_1, tusE_2, tusE_5, tusE_6, tusE_7)
tusE_1 group -> mnmA (binding/association)

## Genes
Thiosp_03786: Thiosulfate sulfurtransferase [K01011; EC 2.8.1.1, 2.8.1.2]
tusA (Thiosp_03274): Sulfurtransferase TusA [K04085; EC 2.8.1.-]
tusB (Thiosp_04054): tRNA 2-thiouridine synthesizing protein B [K07237]
dsrF (Thiosp_04055): Intracellular sulfur oxidation protein DsrF [K07236]
dsrC (Thiosp_04056): Putative sulfurtransferase DsrC [K07235; EC 2.8.1.-]
tusE_1 (Thiosp_00391): Sulfurtransferase TusE [K11179; EC 2.8.1.-]
tusE_2 (Thiosp_01069): Sulfurtransferase TusE [K11179; EC 2.8.1.-]
tusE_5 (Thiosp_03194): Sulfurtransferase TusE [K11179; EC 2.8.1.-]
tusE_6 (Thiosp_03228): Sulfurtransferase TusE [K11179; EC 2.8.1.-]
tusE_7 (Thiosp_03279): Sulfurtransferase TusE [K11179; EC 2.8.1.-]
mnmA (Thiosp_01409): tRNA-specific 2-thiouridylase MnmA [K00566; EC 2.8.1.13]
moaE (Thiosp_03094): Molybdopterin synthase catalytic subunit [K03635; EC 2.8.1.12]
moaA (Thiosp_04188): Cyclic pyranopterin monophosphate synthase [K03639; EC 4.1.99.22]
moaD (Thiosp_02808): Sulfur carrier protein MoaD [K03636]
moeB (Thiosp_03455): Molybdopterin-synthase adenylyltransferase [K21029; EC 2.7.7.80]
moaC1 (Thiosp_04388): Molybdenum cofactor biosynthesis protein C 1 [K03637; EC 4.6.1.17]
moaB (Thiosp_02806): Molybdenum cofactor biosynthesis protein B [K03638; EC 2.7.7.75]
thiS (Thiosp_00272): Thiamine biosynthesis protein ThiS [K03154]
